Organism: Komagataella pastoris. Proteins placed by automatic annotation (unreviewed entries).

Member: deoxyhypusine monooxygenase (EC 1.14.99.29). Genes: LIA1 (ATY40_BA7502614, A0A1B2JE52)
  [eIF5A protein]-deoxyhypusine + AH2 + O2 = [eIF5A protein]-hypusine + A + H2O [RHEA:14101]

Pathway: eIF5A hypusination (protein modification) in Komagataella pastoris.
